EMBL GEMs Desulfovibrio frigidus DSM 17176: Vitamins and Cofactor Biosynthesis
Organism: Desulfovibrio frigidus DSM 17176
7 reactions and 8 genes.
The model file names no subsystems; reactions are grouped by the subsystem or pathway that their identifiers have in BiGG, VMH, KEGG or MetaCyc, so a group may be only a fragment of its pathway.

1. Futalosine synthase
   Chorismate + H+ + IMP + Phosphoenolpyruvate → CO2 + 2 Phosphate + Pyruvate + Futalosine  (cytosol)
   Genes: WP_031479646.1

2. Futalosine hydrolase, EC 3.2.2.26
   H2O + Futalosine → Hypoxanthine + De-hypoxanthine futalosine  (cytosol)
   Genes: WP_031480623.1

3. Dehypoxanthinylfutalosine cyclase
   2 S-Adenosyl-L-methionine + 2 Flavodoxin reduced + De-hypoxanthine futalosine → 2 5'-Deoxyadenosine + 2 Flavodoxin semi oxidized + 2 L-Methionine + Cyclic de-hypoxanthine futalosine  (cytosol)
   Genes: WP_031479644.1 or WP_084153993.1

4. 1,4-dihydroxy-6-naphthoate synthase
   Cyclic de-hypoxanthine futalosine → 1,4-Dihydroxy-2-naphthoate + D-Glyceraldehyde  (cytosol)
   Genes: WP_031479640.1

5. Phosphopantothenate-cysteine ligase, EC 6.3.2.5
   D-4'-Phosphopantothenate + CTP + L-Cysteine → N-((R)-4-Phosphopantothenoyl)-L-cysteine + CDP + H+ + Phosphate  (cytosol)
   Genes: WP_031482275.1

6. Oxygen Independent coproporphyrinogen-III oxidase
   2 S-Adenosyl-L-methionine + Coproporphyrinogen III + 2 NADPH + 2 Ferredoxin (oxidized form 4:2) → 2 CO2 + 2 5'-Deoxyadenosine + 2 H+ + 2 L-Methionine + 2 NADP+ + Protoporphyrinogen IX + 2 Ferredoxin (reduced form 4:2)  (cytosol)
   Genes: WP_084154041.1

7. 2C-methyl-D-erythritol 2,4 cyclodiphosphate dehydratase
   2-C-methyl-D-erythritol 2,4-cyclodiphosphate + H+ + Ferredoxin (reduced form 4:2) → 1-hydroxy-2-methyl-2-(E)-butenyl 4-diphosphate + H2O + Ferredoxin (oxidized form 4:2)  (cytosol)
   Genes: WP_031480677.1

Genes: WP_084154041.1, WP_031479640.1, WP_031479644.1, WP_084153993.1, WP_031480623.1, WP_031479646.1, WP_031480677.1, WP_031482275.1